Organism: Hordeum vulgare. Proteins placed by automatic annotation (unreviewed entries).

Other members. Genes: LoxB (Q42846)

Pathway: oxylipin biosynthesis (lipid metabolism) in Hordeum vulgare.
